Propanoate degradation in Planktothrix serta PCC 8927

Class: Organic acid metabolism. Proteins placed by automatic annotation (unreviewed entries).

Member: aconitate hydratase (EC 4.2.1.3); 2-methylisocitrate dehydratase (EC 4.2.1.99). Genes: acnB (PL8927_140060, A0A7Z9BHQ7)
  citrate = D-threo-isocitrate [RHEA:10336]
  (2S,3R)-3-hydroxybutane-1,2,3-tricarboxylate = 2-methyl-cis-aconitate + H2O [RHEA:17941]
